Pathway: Porphyrin metabolism - Candidatus Parvibacillus calidus
KEGG pathway pcau00860
Organism: Candidatus Parvibacillus calidus (Prokaryotes > Bacteria > Bacteroidota > Parvibacillus)
Derived from the reference map by orthology, which does not show that the pathway is active here.
Only part of this genome's gene assignments is listed here.
Class: Metabolism > Metabolism of cofactors and vitamins

Porphyrins are a group of chemical compounds with the backbone ring structure consisting of four linked pyrrole units. Metal complexes of porphyrins, as well as those of corrinoids with the one-carbon shorter ring structure, play important biological roles. They include iron-containing heme, magnesium-containing chlorophyll, nickel-containing coenzyme F430 and cobalt-containing cobamide (such as vitamin B12 coenzyme) as shown in this map.

Reactions:
* Heme => Heme O. Heme + H2O + trans,trans-Farnesyl diphosphate <=> Heme O + Diphosphate (R07411, EC 2.5.1.141). Catalysed by heme o synthase: cyoE (HWD63_09800).
